One subsystem of EMBL GEMs Pseudomonas saudiphocaensis 20 BN, a genome-scale metabolic model of Pseudomonas saudiphocaensis 20 BN: 3 reactions and 2 genes.
The model file names no subsystems; reactions are grouped by the subsystem or pathway that their identifiers have in BiGG, VMH, KEGG or MetaCyc, so a group may be only a fragment of its pathway.

1. Glyoxalate carboligase, EC 4.1.1.47
   2 Glyoxylate + H+ -> 2-Hydroxy-3-oxopropanoate + CO2  (cytosol)
   Genes: WP_037023477.1

2. Glycolate dehydrogenase (NAD), EC 1.1.1.79
   Glyoxylate + H+ + NADH -> Glycolate + NAD+  (cytosol)
   Genes: WP_003152798.1

3. Glycolate dehydrogenase (NADP), EC 1.1.1.79
   Glyoxylate + H+ + NADPH -> Glycolate + NADP+  (cytosol)
   Genes: WP_003152798.1

Subsystem: Glyoxylate Metabolism